Organism: Mycobacterium syngnathidarum. Proteins placed by automatic annotation (unreviewed entries).

Sub-pathway: D-fructose 6-phosphate from N-acetylneuraminate
Step 5 of 5: glucosamine-6-phosphate deaminase (EC 3.5.99.6). Genes: nagB (BKG61_08565, A0A1S1KC43)
  alpha-D-glucosamine 6-phosphate + H2O = beta-D-fructose 6-phosphate + NH4(+) [RHEA:12172]

Pathway: N-acetylneuraminate degradation (amino-sugar metabolism) in Mycobacterium syngnathidarum.
